# Cellular senescence - Larus michahellis (yellow-legged gull)
KEGG pathway lmic04218
Organism: Larus michahellis (yellow-legged gull) (Eukaryotes > Animals > Birds > other Neoaves)
Projected from a reference pathway through KEGG orthologs, so not all of it need apply to this organism.
Only part of this genome's gene assignments is listed here.
Class: Cellular Processes > Cell growth and death

## Interactions and regulation (reference wiring, genes placed by orthology)
* TGFB2/TGFB3 activates TGFBR1/TGFBR2/141746859 [TGFBR2].
* TGFBR1/TGFBR2/141746859 [TGFBR2] activates SMAD2/SMAD3.
* CDK6 binds CCND1/CCND2/CCND3.
* The complex of CDK6 + CCND1/CCND2/CCND3 inhibits RB1/RBL1/RBL2 by phosphorylation.
* RB1/RBL1/RBL2 inhibits E2F1 group (E2F1, E2F2, E2F3, E2F5, E2F4).
* E2F1 group induces expression of MYBL2 and FOXM1.
* MYBL2 binds LIN9/LIN54/RBBP4.
* FOXM1 binds LIN9/LIN54/RBBP4.
* PIK3CA group (PIK3CA, PIK3CB, PIK3CD, PIK3R2, PIK3R1, PIK3R3) indirectly inhibits FOXO1/FOXO3.
* FOXO1/FOXO3 binds SMAD2/SMAD3.
* PTEN inhibits Phosphatidylinositol-3,4,5-trisphosphate.
* Phosphatidylinositol-3,4,5-trisphosphate activates AKT3/AKT1/141736789 [AKT].
* AKT3/AKT1/141736789 [AKT] inhibits FOXO3 and TSC1/TSC2 by phosphorylation.
* FOXO3 induces expression of CDKN1A/141737811 [CDKN1A].
* CDKN1A/141737811 [CDKN1A] inhibits the complex of CDK2 + CCNA1/CCNA2, the complex of CDK2 + CCNE2/CCNE1 and the complex of CDK6 + CCND1/CCND2/CCND3.
* The complex of CDK6 + CCND1/CCND2/CCND3 inhibits RB1/RBL1/RBL2 by phosphorylation.
* The complex of CDK2 + CCNE2/CCNE1 inhibits RB1/RBL1/RBL2 by phosphorylation.
* The complex of CDK2 + CCNA1/CCNA2 activates MYBL2 by phosphorylation.
* TSC1/TSC2 inhibits RHEB.
* RHEB activates MTOR.
* The complex of SMAD2/SMAD3 + FOXO1/FOXO3 induces expression of CDKN1A/141737811 [CDKN1A].
* CDKN1A/141737811 [CDKN1A] inhibits the complex of CDK2 + CCNE2/CCNE1.
* The complex of CDK2 + CCNE2/CCNE1 inhibits RB1/RBL1/RBL2 by phosphorylation.
* CDK2 binds CCNE2/CCNE1.
* KRAS group (KRAS, NRAS, RRAS2, MRAS, HRAS) activates PIK3CA group, RASSF5 and RAF1.
* KRAS group activates Hydroxyl radical/Hydrogen peroxide.
* PIK3CA group activates Phosphatidylinositol-3,4,5-trisphosphate.
* RASSF5 activates HIPK1/HIPK2/HIPK3 and PPP1CB/PPP1CA/PPP1CC.
* PPP1CB/PPP1CA/PPP1CC activates RB1/RBL1/RBL2 by dephosphorylation.
* RAF1 activates MAP2K1/MAP2K2 by phosphorylation.
* MAP2K1/MAP2K2 activates MAPK1 by phosphorylation.
* MAPK1 activates ETS1 and MAPK13 group (MAPK13, MAPK14, MAPK11, MAPK12) by phosphorylation.
* Hydroxyl radical/Hydrogen peroxide activates MAP2K3/MAP2K6.
* MAP2K3/MAP2K6 activates MAPK13 group by phosphorylation.
* The complex of RASSF5 + BTRC/FBXW11 inhibits MDM2.
* The complex of MRE11 + RAD50 + NBN binds RAD50.
* The complex of MRE11 + RAD50 + NBN activates ATM by phosphorylation.
* ATM inhibits SQSTM1.
* ATM activates CHEK2 by phosphorylation.
* SQSTM1 inhibits GATA4.
* GATA4 induces expression of TRAF3IP2.
* TRAF3IP2 indirectly activates NFKB1/RELA.
* The complex of RAD9A + RAD1 + HUS1 binds RAD1.
* The complex of RAD9A + RAD1 + HUS1 activates ATR by phosphorylation.
* ATR activates CHEK1 by phosphorylation.
* ATR inhibits SQSTM1.
* CHEK1 inhibits CDC25A by phosphorylation.
* CDC25A activates the complex of CDK1 + CCNB1/CCNB2/CCNB3, the complex of CDK2 + CCNE2/CCNE1 and the complex of CDK6 + CCND1/CCND2/CCND3.
* The complex of CDK2 + CCNE2/CCNE1 inhibits RB1/RBL1/RBL2 by phosphorylation.
* The complex of CDK6 + CCND1/CCND2/CCND3 inhibits RB1/RBL1/RBL2 by phosphorylation.
* GADD45B/GADD45G/GADD45A inhibits the complex of CDK1 + CCNB1/CCNB2/CCNB3.
* CDK2 binds CCNA1/CCNA2.
* CDK1 binds CCNB1/CCNB2/CCNB3.
* Sirolimus inhibits MTOR.
* MTOR inhibits EIF4EBP1 by phosphorylation.
* MAPKAPK2 inhibits ZFP36L2/ZFP36L1 by phosphorylation.
* Calcium cation activates CALM3 group (CALM3, CALM2, CALM1, CALML4, 141737664 [CALM]) and CAPN1/CAPN11/141740395 [CAPN2].
* CALM3 group activates PPP3CC group (PPP3CC, PPP3CA, PPP3CB, PPP3R1).
* PPP3CC group activates NFATC1/NFATC2/NFATC3 by dephosphorylation.
* SLC25A4/SLC25A5/SLC25A6 binds the complex of SLC25A4/SLC25A5/SLC25A6 + VDAC1/VDAC2/VDAC3 + PPID.

## Genes
* PIK3CA (141744440): (RefSeq) phosphatidylinositol 4,5-bisphosphate 3-kinase catalytic subunit alpha isoform [K00922; EC 2.7.1.153]
* PIK3CB (141745454): (RefSeq) phosphatidylinositol 4,5-bisphosphate 3-kinase catalytic subunit beta isoform [K00922; EC 2.7.1.153]
* PIK3CD (141751872): (RefSeq) phosphatidylinositol 4,5-bisphosphate 3-kinase catalytic subunit delta isoform isoform X1 [K00922; EC 2.7.1.153]
* PTEN (141744308): phosphatidylinositol-3,4,5-trisphosphate 3-phosphatase and dual-specificity protein phosphatase PTEN [K01110; EC 3.1.3.16, 3.1.3.48, 3.1.3.67]
* CAPN1 (141735385): calpain-1 [K01367; EC 3.4.22.52]
* CAPN11 (141740693): calpain-1 [K01367; EC 3.4.22.52]
* CDK1 (141744716): cyclin-dependent kinase 1 [K02087; EC 2.7.11.22, 2.7.11.23]
* CDK6 (141738763): cyclin-dependent kinase 6 [K02091; EC 2.7.11.22]
* CALM3 (141734954): (RefSeq) calmodulin-3 isoform X1 [K02183]
* 141737664: calmodulin, striated muscle [K02183]
* CALM2 (141740653): (RefSeq) calmodulin-2 [K02183]
* CALM1 (141742668): (RefSeq) calmodulin-1 [K02183]
* CALML4 (141748242): (RefSeq) calmodulin-like protein 4 [K02183]
* CDK2 (141734054): cyclin-dependent kinase 2 [K02206; EC 2.7.11.22]
* CHEK1 (141732319): serine/threonine-protein kinase CHEK1 [K02216; EC 2.7.11.1]
* NFKB1 (141744130): nuclear factor NF-kappa-B p105 subunit [K02580]
* PIK3R2 (141734196): (RefSeq) phosphatidylinositol 3-kinase regulatory subunit beta [K02649]
* PIK3R1 (141735762): (RefSeq) phosphatidylinositol 3-kinase regulatory subunit alpha isoform X1 [K02649]
* PIK3R3 (141747995): (RefSeq) phosphatidylinositol 3-kinase regulatory subunit gamma isoform X1 [K02649]
* ETS1 (141732372): C-ets-1 [K02678]
* RAD1 (141736263): cell cycle checkpoint protein [K02830; EC 3.1.11.2]
* HRAS (141742684): (RefSeq) GTPase HRas [K02833]
* BTRC (141744365): F-box and WD-40 domain protein 1/11 [K03362]
* FBXW11 (141749655): F-box and WD-40 domain protein 1/11 [K03362]
* 141740395: calpain-2 [K03853; EC 3.4.22.53]
* SERPINE1 (141735290): plasminogen activator inhibitor 1 [K03982]
* PPP3CC (141733356): serine/threonine-protein phosphatase 2B catalytic subunit [K04348; EC 3.1.3.16]
* PPP3CA (141744147): serine/threonine-protein phosphatase 2B catalytic subunit [K04348; EC 3.1.3.16]
* PPP3CB (141744481): serine/threonine-protein phosphatase 2B catalytic subunit [K04348; EC 3.1.3.16]
* RAF1 (141749475): RAF proto-oncogene serine/threonine-protein kinase [K04366; EC 2.7.11.1]
* MAP2K1 (141748285): mitogen-activated protein kinase kinase 1 [K04368; EC 2.7.12.2]
* MAP2K2 (141734236): mitogen-activated protein kinase kinase 2 [K04369; EC 2.7.12.2]
* MAPK1 (141750547): mitogen-activated protein kinase 1/3 [K04371; EC 2.7.11.24]
* MYC (141739819): Myc proto-oncogene protein [K04377]
* TGFBR2 (141738919): TGF-beta receptor type-2 [K04388; EC 2.7.11.30]
* 141746859: TGF-beta receptor type-2 [K04388; EC 2.7.11.30]
* GADD45B (141734301): growth arrest and DNA-damage-inducible protein [K04402]
* GADD45G (141735951): growth arrest and DNA-damage-inducible protein [K04402]
* GADD45A (141747243): growth arrest and DNA-damage-inducible protein [K04402]
* MAP2K3 (141747407): mitogen-activated protein kinase kinase 3 [K04432; EC 2.7.12.2]
* MAP2K6 (141751314): mitogen-activated protein kinase kinase 6 [K04433; EC 2.7.12.2]
* MAPK13 (141733657): p38 MAP kinase [K04441; EC 2.7.11.24]
* MAPK14 (141733658): p38 MAP kinase [K04441; EC 2.7.11.24]
* MAPK11 (141744897): p38 MAP kinase [K04441; EC 2.7.11.24]
* MAPK12 (141745002): p38 MAP kinase [K04441; EC 2.7.11.24]
* MAPKAPK2 (141733633): mitogen-activated protein kinase-activated protein kinase 2 [K04443; EC 2.7.11.1]
* NFATC1 (141739115): nuclear factor of activated T-cells, cytoplasmic 1 [K04446]
* 141736789: RAC serine/threonine-protein kinase [K04456; EC 2.7.11.1]
* AKT3 (141740762): RAC serine/threonine-protein kinase [K04456; EC 2.7.11.1]
* AKT1 (141742183): RAC serine/threonine-protein kinase [K04456; EC 2.7.11.1]
* SMAD2 (141735943): mothers against decapentaplegic homolog 2 [K04500]
* CCND1 (141742873): G1/S-specific cyclin-D1 [K04503]
* TGFBR1 (141739103): TGF-beta receptor type-1 [K04674; EC 2.7.11.30]
* RBL1 (141750181): retinoblastoma-like protein 1 [K04681]
* E2F5 (141739652): transcription factor E2F4/5 [K04682]
* E2F4 (141742027): transcription factor E2F4/5 [K04682]
* ATM (141736216): serine-protein kinase ATM [K04728; EC 2.7.11.1]
* RELA (141735351): transcription factor p65 [K04735]
* CACNA1D (141749593): voltage-dependent calcium channel L type alpha-1D [K04851]
* ITPR1 (141749538): inositol 1,4,5-triphosphate receptor type 1 [K04958]
* ITPR2 (141743389): inositol 1,4,5-triphosphate receptor type 2 [K04959]
* TRPV4 (141750663): transient receptor potential cation channel subfamily V member 4 [K04973]
* TRPM7 (141748865): transient receptor potential cation channel subfamily M member 7 [K04982; EC 2.7.11.1]
* IL6 (141738825): interleukin 6 [K05405]
* VDAC1 (141749817): voltage-dependent anion channel protein 1 [K05862]
* SLC25A4 (141743630): solute carrier family 25 (mitochondrial adenine nucleotide translocator), member 4/5/6/31 [K05863]
* SLC25A5 (141748480): solute carrier family 25 (mitochondrial adenine nucleotide translocator), member 4/5/6/31 [K05863]
* SLC25A6 (141751199): solute carrier family 25 (mitochondrial adenine nucleotide translocator), member 4/5/6/31 [K05863]
* PPID (141744254): peptidyl-prolyl isomerase D [K05864; EC 5.2.1.8]
* CCNB1 (141735940): G2/mitotic-specific cyclin-B1 [K05868]
* PPP3R1 (141740479): serine/threonine-protein phosphatase 2B regulatory subunit [K06268]
* PPP1CB (141740654): serine/threonine-protein phosphatase PP1 catalytic subunit [K06269; EC 3.1.3.16]
* PPP1CA (141742911): serine/threonine-protein phosphatase PP1 catalytic subunit [K06269; EC 3.1.3.16]
* PPP1CC (141750713): serine/threonine-protein phosphatase PP1 catalytic subunit [K06269; EC 3.1.3.16]
* RB1 (141734220): retinoblastoma-associated protein [K06618]
* E2F3 (141739132): transcription factor E2F3 [K06620]
* CDKN1A (141733733): cyclin-dependent kinase inhibitor 1A [K06625]
* 141737811: cyclin-dependent kinase inhibitor 1A [K06625]
* CCNE2 (141739699): G1/S-specific cyclin-E1 [K06626]
* CCNE1 (141741884): G1/S-specific cyclin-E1 [K06626]
* CCNA1 (141737939): cyclin-A [K06627]
* CCNA2 (141743710): cyclin-A [K06627]
* ATR (141744750): serine/threonine-protein kinase ATR [K06640; EC 2.7.11.1]
* CHEK2 (141750794): serine/threonine-protein kinase CHEK2 [K06641; EC 2.7.11.1]
* MDM2 (141737833): (RefSeq) E3 ubiquitin-protein ligase Mdm2 isoform X1 [K06643; EC 2.3.2.27]
* CDC25A (141738526): M-phase inducer phosphatase 1 [K06645; EC 3.1.3.48]
* FOXO1 (141734703): forkhead box protein O1 [K07201]
* MTOR (141751893): (RefSeq) serine/threonine-protein kinase mTOR isoform X1 [K07203; EC 2.7.11.1]
* EIF4EBP1 (141733420): eukaryotic translation initiation factor 4E binding protein 1 [K07205]
* TSC1 (141751830): tuberous sclerosis 1 [K07206]
* TSC2 (141747541): tuberous sclerosis 2 [K07207]
* RHEB (141738607): Ras homolog enriched in brain [K07208]
* KRAS (141743331): (RefSeq) GTPase KRas isoform X1 [K07827]
* NRAS (141733799): (RefSeq) GTPase NRas isoform X1 [K07828]
* RRAS2 (141742765): Ras-related protein R-Ras2 [K07830]
* MRAS (141746123): Ras-related protein M-Ras [K07831]
* RASSF5 (141733654): Ras association domain-containing protein 5 [K08015]
* HIPK1 (141733544): homeodomain interacting protein kinase [K08826; EC 2.7.11.1]
* HIPK2 (141741381): homeodomain interacting protein kinase [K08826; EC 2.7.11.1]
* HIPK3 (141742824): homeodomain interacting protein kinase [K08826; EC 2.7.11.1]
* GATA4 (141741426): GATA-binding protein 4 [K09183]
* E2F2 (141733079): transcription factor E2F2 [K09389]
* FOXM1 (141743684): forkhead box protein M [K09406]
* FOXO3 (141741095): forkhead box protein O3 [K09408]
* IGFBP3 (141739091): (RefSeq) insulin-like growth factor-binding protein 3 [K10138]
* CCND2 (141744077): G1/S-specific cyclin-D2 [K10151]
* CCND3 (141733612): G1/S-specific cyclin-D3 [K10152]
* RBBP4 (141733249): histone-binding protein RBBP4 [K10752]
* MRE11 (141736723): double-strand break repair protein MRE11 [K10865]
* RAD50 (141749731): DNA repair protein RAD50 [K10866; EC 3.6.-.-]
* NBN (141739672): nibrin [K10867]
* HUS1 (141739095): HUS1 checkpoint protein [K10903]
* RAD9A (141742910): cell cycle checkpoint control protein RAD9A [K10994; EC 3.1.11.2]
* TGFB2 (141740494): transforming growth factor beta-2 [K13376]
* TGFB3 (141742613): transforming growth factor beta-3 [K13377]
* SQSTM1 (141750060): (RefSeq) sequestosome-1 isoform X1 [K14381]
* VDAC2 (141744844): voltage-dependent anion channel protein 2 [K15040]
* VDAC3 (141733361): voltage-dependent anion channel protein 3 [K15041]
* RBL2 (141741920): retinoblastoma-like protein 2 [K16332]
* NFATC2 (141750343): nuclear factor of activated T-cells, cytoplasmic 2 [K17332]
* NFATC3 (141741941): nuclear factor of activated T-cells, cytoplasmic 3 [K17333]
* E2F1 (141750146): transcription factor E2F1 [K17454]
* ZFP36L2 (141740622): butyrate response factor [K18753]
* ZFP36L1 (141742479): butyrate response factor [K18753]
* MCU (141744653): calcium uniporter protein, mitochondrial [K20858]
* TRAF3IP2 (141741071): adaptor protein CIKS [K21124]
* MYBL2 (141750522): myb-related protein B [K21769]
* CCNB2 (141748140): G2/mitotic-specific cyclin-B2 [K21770]
* CCNB3 (141748920): G2/mitotic-specific cyclin-B3 [K21771]
* LIN9 (141740377): protein lin-9 [K21773]
* LIN54 (141744011): protein lin-54 [K21776]
* SMAD3 (141748356): mothers against decapentaplegic homolog 3 [K23605]
